tRNA modification in Bacterioplanes sanyensis NV9

Genome GCF_002237535.1 (Gammaproteobacteria); 40 of 67 orthologous groups present.

- DusA, tRNA-dihydrouridine synthase (COG0042; EC 1.3.1.91): CHH28_RS09705 (WP_094060125.1, 329 aa), CHH28_RS12525 (WP_094060627.1, 353 aa), CHH28_RS14245 (WP_094060937.1, 354 aa)
  (1) 5,6-dihydrouridine(20) in tRNA + NADP(+) = uridine(20) in tRNA + NADPH + H(+). (2) 5,6-dihydrouridine(20) in tRNA + NAD(+) = uridine(20) in tRNA + NADH + H(+)
- MiaA, tRNA A37 N6-isopentenylltransferase MiaA (COG0324; EC 2.5.1.75): CHH28_RS09465 (WP_094060082.1, 316 aa)
  adenosine(37) in tRNA + dimethylallyl diphosphate = N(6)-dimethylallyladenosine(37) in tRNA + diphosphate
- MiaB, tRNA A37 methylthiotransferase MiaB (COG0621; EC 2.8.4.3): CHH28_RS00220 (WP_094058421.1, 446 aa), CHH28_RS13045 (WP_094060723.1, 457 aa)
  N(6)-dimethylallyladenosine(37) in tRNA + (sulfur carrier)-SH + AH2 + 2 S-adenosyl-L-methionine = 2-methylsulfanyl-N(6)-dimethylallyladenosine(37) in tRNA + (sulfur carrier)-H + 5'-deoxyadenosine + L-methionine + A + S-adenosyl-L-homocysteine + 2 H(+)
- MiaE, tRNA isopentenyl-2-thiomethyl-A37 hydroxylase MiaE (COG4445): CHH28_RS13805 (WP_094060857.1, 205 aa)
- TsaB, tRNA A37 threonylcarbamoyladenosine modification protein TsaB (COG1214): CHH28_RS11210 (WP_094060392.1, 226 aa)
- TsaC, tRNA A37 threonylcarbamoyladenosine synthetase subunit TsaC/SUA5/YrdC (COG0009; EC 2.7.7.87): CHH28_RS04265 (WP_094059141.1, 324 aa), CHH28_RS17715 (WP_094061570.1, 206 aa)
  L-threonine + hydrogencarbonate + ATP = L-threonylcarbamoyladenylate + diphosphate + H2O
- TsaD, tRNA A37 threonylcarbamoyltransferase TsaD (COG0533; EC 2.3.1.234): CHH28_RS01410 (WP_094058636.1, 343 aa)
  L-threonylcarbamoyladenylate + adenosine(37) in tRNA = N(6)-L-threonylcarbamoyladenosine(37) in tRNA + AMP + H(+)
- TsaE, tRNA A37 threonylcarbamoyladenosine biosynthesis protein TsaE (COG0802): CHH28_RS09450 (WP_094060079.1, 160 aa)
- TcdA, tRNA A37 threonylcarbamoyladenosine dehydratase (COG1179): CHH28_RS16540 (WP_094061355.1, 264 aa)
- TrmB, tRNA G46 N7-methylase TrmB (COG0220; EC 2.1.1.33): CHH28_RS03650 (WP_094059031.1, 244 aa)
  guanosine(46) in tRNA + S-adenosyl-L-methionine = N(7)-methylguanosine(46) in tRNA + S-adenosyl-L-homocysteine
- TrmD, tRNA G37 N-methylase TrmD (COG0336; EC 2.1.1.228): CHH28_RS10180 (WP_094060207.1, 262 aa)
  guanosine(37) in tRNA + S-adenosyl-L-methionine = N(1)-methylguanosine(37) in tRNA + S-adenosyl-L-homocysteine + H(+)
- MnmA, tRNA U34 2-thiouridine synthase MnmA/TrmU, contains the PP-loop ATPase domain (COG0482; EC 2.8.1.13): CHH28_RS14255 (WP_094060939.1, 372 aa)
  S-sulfanyl-L-cysteinyl-[protein] + uridine(34) in tRNA + AH2 + ATP = 2-thiouridine(34) in tRNA + L-cysteinyl-[protein] + A + AMP + diphosphate + H(+)
- MnmC, tRNA U34 5-methylaminomethyl-2-thiouridine-forming methyltransferase MnmC (COG4121; EC 2.1.1.61): CHH28_RS17750 (WP_094061576.1, 683 aa)
  5-aminomethyl-2-thiouridine(34) in tRNA + S-adenosyl-L-methionine = 5-methylaminomethyl-2-thiouridine(34) in tRNA + S-adenosyl-L-homocysteine + H(+)
- MnmE, tRNA U34 5-carboxymethylaminomethyl modifying GTPase MnmE/TrmE (COG0486): CHH28_RS04375 (WP_094059162.1, 465 aa)
- MnmG, tRNA U34 5-carboxymethylaminomethyl modifying enzyme MnmG/GidA (COG0445): CHH28_RS04345 (WP_094059157.1, 632 aa)
- PcnB, tRNA nucleotidyltransferase/poly(A) polymerase (COG0617; EC 2.7.7.72): CHH28_RS01395 (WP_094061939.1, 407 aa), CHH28_RS19385 (WP_233243673.1, 456 aa)
  a tRNA precursor + 2 CTP + ATP = a tRNA with a 3' CCA end + 3 diphosphate
- QueA, S-adenosylmethionine:tRNA-ribosyltransferase-isomerase (queuine synthetase) (COG0809; EC 2.4.99.17): CHH28_RS12390 (WP_094060600.1, 351 aa)
  7-aminomethyl-7-carbaguanosine(34) in tRNA + S-adenosyl-L-methionine = epoxyqueuosine(34) in tRNA + adenine + L-methionine + 2 H(+)
- QueC, 7-cyano-7-deazaguanine synthase (queuosine biosynthesis) (COG0603; EC 6.3.4.20): CHH28_RS18555 (WP_094061708.1, 220 aa)
  7-carboxy-7-carbaguanine + NH4(+) + 2 ATP = 7-cyano-7-carbaguanine + 2 AMP + 2 diphosphate + 2 H(+)
- QueD, 6-pyruvoyl-tetrahydropterin synthase (COG0720; EC 4.1.2.50): CHH28_RS15545 (WP_094061176.1, 277 aa)
  7,8-dihydroneopterin 3'-triphosphate + H2O = 6-carboxy-5,6,7,8-tetrahydropterin + triphosphate + acetaldehyde + 2 H(+)
- QueE, 7-carboxy-7-deazaguanine synthase NrdG/QueE (COG0602; EC:4.3.99.3): CHH28_RS18560 (WP_094061709.1, 231 aa)
  6-carboxy-5,6,7,8-tetrahydropterin + H(+) = 7-carboxy-7-carbaguanine + NH4(+)
- QueFC, NADPH-dependent 7-cyano-7-deazaguanine reductase QueF, C-terminal domain (COG0780; EC 1.7.1.13): CHH28_RS13295 (WP_094060765.1, 273 aa)
  7-aminomethyl-7-carbaguanine + 2 NADP(+) = 7-cyano-7-carbaguanine + 2 NADPH + 3 H(+)
- QueG, Epoxyqueuosine reductase QueG (queuosine biosynthesis) (COG1600; EC 1.17.99.6): CHH28_RS09440 (WP_233243839.1, 337 aa)
  epoxyqueuosine(34) in tRNA + AH2 = queuosine(34) in tRNA + A + H2O
- SpoU, tRNA G18 (ribose-2'-O)-methylase SpoU (COG0566; EC 2.1.1.34): CHH28_RS01480 (WP_094058648.1, 238 aa), CHH28_RS04710 (WP_094059223.1, 233 aa), CHH28_RS06645 (WP_094059574.1, 245 aa)
  guanosine(18) in tRNA + S-adenosyl-L-methionine = 2'-O-methylguanosine(18) in tRNA + S-adenosyl-L-homocysteine + H(+)
- TadA, tRNA(Arg) A34 adenosine deaminase TadA (COG0590; EC 3.5.4.33): CHH28_RS09965 (WP_233243817.1, 170 aa)
  adenosine(34) in tRNA + H2O + H(+) = inosine(34) in tRNA + NH4(+)
- RluF, tRNA(Tyr)-35 pseudouridylate synthase RluF (COG1187): CHH28_RS14265 (WP_094060941.1, 201 aa), CHH28_RS17695 (WP_094061567.1, 280 aa)
- Tgt, Queuine/archaeosine tRNA-ribosyltransferase (COG0343; EC 2.4.2.29): CHH28_RS12395 (WP_094060601.1, 386 aa)
  7-aminomethyl-7-carbaguanine + guanosine(34) in tRNA = 7-aminomethyl-7-carbaguanosine(34) in tRNA + guanine
- TilS, tRNA(Ile)-lysidine synthase TilS/MesJ or tRNA-C32 2-thiocytidine synthase TtcA (COG0037; EC 6.3.4.19;EC 2.8.1.-): CHH28_RS17150 (WP_094061468.1, 283 aa), CHH28_RS18525 (WP_094061705.1, 434 aa)
  cytidine(34) in tRNA(Ile2) + L-lysine + ATP = lysidine(34) in tRNA(Ile2) + AMP + diphosphate + H(+)
- Trm4, tRNA-C34 or C48 C5-methylase Trm4/Trm9 (COG0144; EC:2.1.1.229;EC 2.1.1.-): CHH28_RS04525 (WP_233243739.1, 439 aa), CHH28_RS10870 (WP_094060329.1, 455 aa), CHH28_RS13525 (WP_094060805.1, 317 aa)
  5-(carboxymethyl)uridine(34) in tRNA + S-adenosyl-L-methionine = 5-(2-methoxy-2-oxoethyl)uridine(34) in tRNA + S-adenosyl-L-homocysteine
- Trm7, tRNA-C32/G34 (ribose-2'-O)-methylase Trm7 (COG0293; EC 2.1.1.205): CHH28_RS00495 (WP_094058472.1, 206 aa)
  cytidine(32)/guanosine(34) in tRNA + 2 S-adenosyl-L-methionine = 2'-O-methylcytidine(32)/2'-O-methylguanosine(34) in tRNA + 2 S-adenosyl-L-homocysteine + 2 H(+)
- TrmA, tRNA/tmRNA/rRNA uracil-C5-methylase, TrmA/RlmC/RlmD family (COG2265; EC 2.1.1.35;EC 2.1.1.189;EC 2.1.1.190): CHH28_RS11180 (WP_094060387.1, 436 aa), CHH28_RS13575 (WP_094060815.1, 365 aa)
  uridine(54) in tRNA + S-adenosyl-L-methionine = 5-methyluridine(54) in tRNA + S-adenosyl-L-homocysteine + H(+); uridine(747) in 23S rRNA + S-adenosyl-L-methionine = 5-methyluridine(747) in 23S rRNA + S-adenosyl-L-homocysteine + H(+); uridine(1939) in 23S rRNA + S-adenosyl-L-methionine = 5-methyluridine(1939) in 23S rRNA + S-adenosyl-L-homocysteine + H(+)
- TrmJ, tRNA-C32,U32 (ribose-2'-O)-methylase TrmJ or a related methyltransferase (COG0565; EC 2.1.1.200): CHH28_RS11260 (WP_094060400.1, 257 aa)
  (1) cytidine(32) in tRNA + S-adenosyl-L-methionine = 2'-O-methylcytidine(32) in tRNA + S-adenosyl-L-homocysteine + H(+). (2) uridine(32) in tRNA + S-adenosyl-L-methionine = 2'-O-methyluridine(32) in tRNA + S-adenosyl-L-homocysteine + H(+)
- CmoM, tRNA-U34 5-carboxymethoxyuridine methylase CmoM (COG2227; EC:2.1.1.-): CHH28_RS07015 (WP_094059632.1, 265 aa), CHH28_RS09010 (WP_094059997.1, 263 aa), CHH28_RS10080 (WP_094060189.1, 215 aa), CHH28_RS17675 (WP_094061563.1, 240 aa), CHH28_RS18870 (WP_094061767.1, 682 aa)
- TapT, tRNA-U47 aminocarboxypropyltransferase TapT (COG1187; EC:2.5.1.25): CHH28_RS14265 (WP_094060941.1, 201 aa), CHH28_RS17695 (WP_094061567.1, 280 aa)
  a uridine in tRNA + S-adenosyl-L-methionine = a 3-[(3S)-3-amino-3-carboxypropyl]uridine in tRNA + S-methyl-5'-thioadenosine + H(+)
- TrmL, tRNA(Leu) C34 or U34 (ribose-2'-O)-methylase TrmL, contains SPOUT domain (COG0219; EC 2.1.1.207): CHH28_RS00135 (WP_094058405.1, 161 aa)
  (1) cytidine(34) in tRNA + S-adenosyl-L-methionine = 2'-O-methylcytidine(34) in tRNA + S-adenosyl-L-homocysteine + H(+). (2) 5-carboxymethylaminomethyluridine(34) in tRNA(Leu) + S-adenosyl-L-methionine = 5-carboxymethylaminomethyl-2'-O-methyluridine(34) in tRNA(Leu) + S-adenosyl-L-homocysteine + H(+)
- TrmN6, tRNA1(Val) A37 N6-methylase TrmN6 (COG4123; EC 2.1.1.223): CHH28_RS05140 (WP_094059304.1, 389 aa)
  adenosine(37) in tRNA1(Val) + S-adenosyl-L-methionine = N(6)-methyladenosine(37) in tRNA1(Val) + S-adenosyl-L-homocysteine + H(+)
- TrmO, tRNA (Thr-GGU) A37 N6-methylase (COG1720; EC 2.1.1.-): CHH28_RS07155 (WP_094059655.1, 154 aa), CHH28_RS10900 (WP_094060335.1, 239 aa)
- Trm14, tRNA-G6 N2-methylase Trm14 (COG0116; EC 2.1.1.256): CHH28_RS13475 (WP_094060796.1, 723 aa)
  guanosine(6) in tRNA + S-adenosyl-L-methionine = N(2)-methylguanosine(6) in tRNA + S-adenosyl-L-homocysteine + H(+)
- TruA, tRNA-U38,U39,U40 pseudouridine synthase TruA (COG0101; EC 5.4.99.12): CHH28_RS15085 (WP_094061088.1, 275 aa)
  uridine(38/39/40) in tRNA = pseudouridine(38/39/40) in tRNA
- TruB, tRNA-U55 pseudouridine synthase TruB (COG0130; EC 5.4.99.25): CHH28_RS00440 (WP_094058462.1, 319 aa)
  uridine(55) in tRNA = pseudouridine(55) in tRNA
- TruD, tRNA(Glu) U13 pseudouridine synthase TruD (COG0585; EC 5.4.99.27): CHH28_RS08750 (WP_094059952.1, 333 aa)
  uridine(13) in tRNA = pseudouridine(13) in tRNA
Not found in this genome: Bud32 (COG3642), Pcc1 (COG2892), Trm11 (COG1041), CCA1 (COG1746), Cgi121 (COG1617), Gcd14 (COG2519), Pus10 (COG1258), SEN2 (COG1676), SelU (COG2603), Tan1 (COG1818), Thg1 (COG4021), TiaS (COG1571), TmcA (COG1444), TmcAL (COG1323), Trl1 (COG5324), Trm5 (COG2520), TrmFO (COG1206), Dcm (COG0270), CmoB (COG0500), TrmK (COG2384), TrmR (COG4122), TrmY (COG1901), Trm1 (COG1867), Trm10 (COG2419), Tyw1 (COG0731), Tyw3 (COG1590),  (COG2117)
